2126346.6 (emmamglass/ProbioticsAndWomensHealth): phytyl diphosphate biosynthesis
Organism: Peterkaempfera bronchialis
3 reactions and 2 genes.
The model file names no subsystems; reactions are grouped by the subsystem or pathway that their identifiers have in BiGG, VMH, KEGG or MetaCyc, so a group may be only a fragment of its pathway.
The model names genes by KEGG entries, such as amv:ACMV_18910. These are probably homologs, not this organism's own genes.

- NADPH + H+ + Geranylgeranyl diphosphate <-> Dihydrogeranylgeranyl diphosphate + NADP in the cytosol. RXN-7658 (EC 1.3.1.-), encoded by amv:ACMV_18910 or sand:H3309_05840.
- NADPH + H+ + Dihydrogeranylgeranyl diphosphate <-> NADP + Tetrahydrogeranylgeranyl diphosphate in the cytosol. RXN-7659 (EC 1.3.1.-), encoded by amv:ACMV_18910 or sand:H3309_05840.
- Tetrahydrogeranylgeranyl diphosphate + NADPH + H+ <-> Phytyl diphosphate + NADP in the cytosol. RXN-7660 (EC 1.3.1.-), encoded by amv:ACMV_18910 or sand:H3309_05840.